Organism: Halalkalicoccus jeotgali B3. Proteins placed by automatic annotation (unreviewed entries).

Member: diphthine synthase (EC 2.1.1.98). Genes: dphB (C497_14192, D8J2X8)
  2-[(3S)-amino-3-carboxypropyl]-L-histidyl-[translation elongation factor 2] + 3 S-adenosyl-L-methionine = diphthine-[translation elongation factor 2] + 3 S-adenosyl-L-homocysteine + 3 H(+) [RHEA:36415]
Member: 2-(3-amino-3-carboxypropyl)histidine synthase (EC 2.5.1.108). Genes: C497_12821 (D8J3P7)
  L-histidyl-[translation elongation factor 2] + S-adenosyl-L-methionine = 2-[(3S)-amino-3-carboxypropyl]-L-histidyl-[translation elongation factor 2] + S-methyl-5'-thioadenosine + H(+) [RHEA:36783]

Pathway: peptidyl-diphthamide biosynthesis (protein modification) in Halalkalicoccus jeotgali B3.
